Cell wall biosynthesis in Enterococcus gallinarum ERR2221324
Subsystem of AGORA2 Enterococcus gallinarum ERR2221324, a genome-scale metabolic model of Enterococcus gallinarum ERR2221324, version 2.01. It holds 56 reactions and 28 genes.

1. CDP-glycerol polyglycerophosphate glycerophosphotransferase
   N-Acetyl-beta-D-mannosaminyl-1,4-N-acetyl-D- glucosaminyldiphosphoundecaprenol + 45 CDPglycerol <=> 45 CMP + 45 H+ + Prenol-45n teichoic acid  (cytosol)
   Genes: (ERR2221324.contigs.RAST.CDS.1353 or ERR2221324.contigs.RAST.CDS.1354) and ERR2221324.contigs.RAST.CDS.1356
   MetaNetX MNXR28650

2. D-alanine-polyphosphoribitol ligase
   45 D-alanine + 45 ATP + Prenol-45n teichoic acid => 45 AMP + 45 H2O + 45 Diphosphate + Prenol-45n teichoic acid-alanine substituted  (cytosol)
   Genes: ERR2221324.contigs.RAST.CDS.2134 and ERR2221324.contigs.RAST.CDS.2135 and ERR2221324.contigs.RAST.CDS.2136 and ERR2221324.contigs.RAST.CDS.2133
   MetaNetX MNXR28649

3. Teichoic acid D-alanine substituted export
   Peptidoglycan polymer (n-1 subunits) + Prenol-45n teichoic acid-alanine substituted <=> glycerol teichoic acid (n=45), linked, D-ala substituted + Undecaprenyl phosphate  (cytosol)
   Genes: ERR2221324.contigs.RAST.CDS.1331 and (ERR2221324.contigs.RAST.CDS.1332 or ERR2221324.contigs.RAST.CDS.1081)
   MetaNetX MNXR28654

4. UDP-N-acetylglucosamine:undecaprenylphosphate N-acetylglucosamine -1-phosphate transferase, EC 2.7.8.33
   UDP-N-acetyl-alpha-D-glucosamine(2-) + Undecaprenyl phosphate => UMP + Undecaprenyl diphospho N-acetyl-glucosamine  (cytosol)
   Genes: ERR2221324.contigs.RAST.CDS.367
   MetaNetX MNXR81467

5. Minor teichoic acid synthesis (n=30)
   H2O + 30 UDP-N-acetyl-D-galactosamine(2-) + 30 UDPglucose <=> minor teichoic acid (acetylgalactosamine glucose phosphate, n=30) + 30 UDP + 30 UMP  (cytosol)
   MetaNetX MNXR84311

6. phospho-N-acetylmuramoyl-pentapeptide-transferase (gamma-glutamate), EC 2.7.8.13
   UDP-N-acetylmuramoyl-L-alanyl-gamma-D-glutamyl-L-lysyl-D-alanyl-D-alanine + Undecaprenyl phosphate => Undecaprenyl-diphospho-N-acetylmuramoyl-L-alanyl-gamma-D-glutamyl-L-lysyl-D-alanyl-D-alanine + UMP  (cytosol)
   Genes: ERR2221324.contigs.RAST.CDS.343
   MetaNetX MNXR55822

7. UDP-N-acetylglucosamine-N-acetylmuramyl-(pentapeptide)pyrophosphoryl-undecaprenol N-acetylglucosamine transferase, EC 2.4.1.227
   Undecaprenyl-diphospho-N-acetylmuramoyl-L-alanyl-gamma-D-glutamyl-L-lysyl-D-alanyl-D-alanine + UDP-N-acetyl-alpha-D-glucosamine(2-) => H+ + Undecaprenyl-diphospho-N-acetylmuramoyl-(N-acetylglucosamine)-L-alanyl-gamma-D-glutamyl-L-lysyl-D-alanyl-D-alanine + UDP  (cytosol)
   Genes: ERR2221324.contigs.RAST.CDS.345
   MetaNetX MNXR55984

8. glutamine synthetase (uaaGgla), EC 6.3.1.2
   ATP + Ammonium + Undecaprenyl-diphospho-N-acetylmuramoyl-(N-acetylglucosamine)-L-alanyl-gamma-D-glutamyl-L-lysyl-D-alanyl-D-alanine => ADP + H+ + phosphate + Undecaprenyl-diphospho-N-acetylmuramoyl-(N-acetylglucosamine)-L-alanyl-D-isoglutaminyl-L-lysyl-D-alanyl-D-alanine  (cytosol)
   Genes: ERR2221324.contigs.RAST.CDS.118
   MetaNetX MNXR83020

9. phospho-N-acetylmuramoyl-pentapeptide-transferase (meso-2,6-diaminopimelate), EC 2.7.8.13
   Undecaprenyl phosphate + UDP-N-acetylmuramoyl-L-alanyl-D-glutamyl-meso-2,6-diaminopimeloyl-D-alanyl-D-alanine => Undecaprenyl-diphospho-N-acetylmuramoyl-L-alanyl-D-glutamyl-meso-2,6-diaminopimeloyl-D-alanyl-D-alanine + UMP  (cytosol)
   Genes: ERR2221324.contigs.RAST.CDS.343
   MetaNetX MNXR4101

10. UDP-N-acetylglucosamine-N-acetylmuramyl-(pentapeptide)pyrophosphoryl-undecaprenol N-acetylglucosamine transferase, EC 2.4.1.227
   UDP-N-acetyl-alpha-D-glucosamine(2-) + Undecaprenyl-diphospho-N-acetylmuramoyl-L-alanyl-D-glutamyl-meso-2,6-diaminopimeloyl-D-alanyl-D-alanine => H+ + Undecaprenyl-diphospho-N-acetylmuramoyl-(N-acetylglucosamine)-L-ala-D-glu-meso-2,6-diaminopimeloyl-D-ala-D-ala + UDP  (cytosol)
   Genes: ERR2221324.contigs.RAST.CDS.345
   MetaNetX MNXR55985

11. glutamine synthetase (uaagmda), EC 6.3.1.2
   ATP + Ammonium + Undecaprenyl-diphospho-N-acetylmuramoyl-(N-acetylglucosamine)-L-ala-D-glu-meso-2,6-diaminopimeloyl-D-ala-D-ala => ADP + H+ + phosphate + Undecaprenyl-diphospho-N-acetylmuramoyl-(N-acetylglucosamine)-L-alanyl-D-glutaminyl-meso-2,6-diaminopimeloyl-D-alanyl-D-alanine  (cytosol)
   Genes: ERR2221324.contigs.RAST.CDS.118
   MetaNetX MNXR83021

12. Peptidoglycan subunit synthesis
   Peptidoglycan polymer (n-1 subunits) + H+ + Undecaprenyl-diphospho-N-acetylmuramoyl-(N-acetylglucosamine)-L-ala-D-glu-meso-2,6-diaminopimeloyl-D-ala-D-ala => Peptidoglycan polymer (n subunits) + CO2 + Undecaprenyl diphosphate  (cytosol)
   Genes: ERR2221324.contigs.RAST.CDS.2756 or ERR2221324.contigs.RAST.CDS.388 or ERR2221324.contigs.RAST.CDS.2336
   MetaNetX MNXR67415

13. undecaprenyl-diphosphatase, EC 3.6.1.27
   H2O + Undecaprenyl diphosphate => H+ + phosphate + Undecaprenyl phosphate  (cytosol)
   Genes: ERR2221324.contigs.RAST.CDS.1277
   MetaNetX MNXR55989

14. Teichoic acid glucose substituted export
   Peptidoglycan polymer (n-1 subunits) + Prenol-45n teichoic acid-glucose substituted <=> glycerol teichoic acid (n=45), linked, glucose substituted + Undecaprenyl phosphate  (cytosol)
   Genes: ERR2221324.contigs.RAST.CDS.1331 and (ERR2221324.contigs.RAST.CDS.1081 or ERR2221324.contigs.RAST.CDS.1332)
   MetaNetX MNXR28653

15. Teichoic acid unsubstituted export
   Peptidoglycan polymer (n-1 subunits) + Prenol-45n teichoic acid <=> glycerol teichoic acid (n=45), linked, unsubstituted + Undecaprenyl phosphate  (cytosol)
   Genes: (ERR2221324.contigs.RAST.CDS.1081 or ERR2221324.contigs.RAST.CDS.1332) and ERR2221324.contigs.RAST.CDS.1331
   MetaNetX MNXR28652

16. Polyglycerol-phosphate alpha-glucosyltransferase
   Prenol-45n teichoic acid + 45 UDPglucose <=> 45 H+ + Prenol-45n teichoic acid-glucose substituted + 45 UDP  (cytosol)
   MetaNetX MNXR80491

17. Ethanolamine ammonia-lyase, EC 4.3.1.7
   Ethanolamine => Acetaldehyde + Ammonium  (cytosol)
   Genes: ERR2221324.contigs.RAST.CDS.955 or ERR2221324.contigs.RAST.CDS.956
   Rhea 15316; KEGG R00749; MetaNetX MNXR97968

18. glucosamine-1-phosphate N-acetyltransferase, EC 2.3.1.157
   Acetyl-CoA + D-Glucosamine 1-phosphate => N-Acetyl-D-glucosamine 1-phosphate + CoA + H+  (cytosol)
   Genes: ERR2221324.contigs.RAST.CDS.1638 and ERR2221324.contigs.RAST.CDS.1638
   MetaNetX MNXR2417

19. glutamine synthetase (uaaAgld), EC 6.3.1.2
   ATP + Ammonium + Undecaprenyl-diphospho-N-acetylmuramoyl-(N-acetylglucosamine)-L-alanyl-D-glutamyl-L-lysyl-D-alanyl-D-alanine => ADP + H+ + phosphate + Undecaprenyl-diphospho-N-acetylmuramoyl-(N-acetylglucosamine)-L-alanyl-D-glutaminyl-L-lysyl-D-alanyl-D-alanine  (cytosol)
   Genes: ERR2221324.contigs.RAST.CDS.118
   MetaNetX MNXR83019

20. Hexadecanoyl(palmitoyl)-glycerol-3-phosphate O-acyltransferase
   Glycerol 3-phosphate + fa6coa,Iso-C16:0 CoA Isohexadecanoyl-CoA <=> 1-hexadecanoyl-sn-glycerol 3-phosphate + CoA  (cytosol)
   Genes: ERR2221324.contigs.RAST.CDS.1922 and ERR2221324.contigs.RAST.CDS.1296
   MetaNetX MNXR80496

21. phosphoglucosamine mutase, EC 5.4.2.10
   D-Glucosamine 1-phosphate <=> D-Glucosamine 6-phosphate  (cytosol)
   Genes: ERR2221324.contigs.RAST.CDS.2601
   MetaNetX MNXR4183

22. Stearoyl-glycerol-3-phosphate O-acyltransferase
   Glycerol 3-phosphate + Stearoyl-CoA (n-C18:0CoA) => 1-octadecanoyl-sn-glycerol 3-phosphate + CoA  (cytosol)
   Genes: ERR2221324.contigs.RAST.CDS.1922 and ERR2221324.contigs.RAST.CDS.1296
   MetaNetX MNXR92341

23. Tetradecanoyl-CoA(myristoyl)-glycerol-3-phosphate O-acyltransferase
   Glycerol 3-phosphate + Tetradecanoyl-CoA (n-C14:0CoA) <=> 1-tetradecanoyl-sn-glycerol 3-phosphate + CoA  (cytosol)
   Genes: ERR2221324.contigs.RAST.CDS.1296 and ERR2221324.contigs.RAST.CDS.1922
   MetaNetX MNXR28660

24. myristoyl-lipoteichoic acid synthesis (n=24), linked, unsubstituted, EC 2.7.8.12
   24 CDPglycerol + Diglucosyl-1,2 dimyristoylglycerol <=> 24 CMP + 24 H+ + Myristoyllipoteichoic acid (n=24), linked, unsubstituted  (cytosol)
   Genes: ERR2221324.contigs.RAST.CDS.1353 or ERR2221324.contigs.RAST.CDS.1354
   MetaNetX MNXR28747

25. Myristoyl-lipoteichoic acid synthesis n=24 unlinked D-alanine substituted
   24 D-alanine + 24 ATP + Myristoyllipoteichoic acid (n=24), linked, unsubstituted => 24 AMP + 24 H2O + Myristoyllipoteichoic acid (n=24), linked, D-alanine substituted + 24 Diphosphate  (cytosol)
   Genes: ERR2221324.contigs.RAST.CDS.2136
   MetaNetX MNXR94336

26. myristoyl-lipoteichoic acid synthesis (n=24), linked, N-acetylglucosamine substituted, EC 2.7.8.-
   Myristoyllipoteichoic acid (n=24), linked, unsubstituted + 24 UDP-N-acetyl-alpha-D-glucosamine(2-) <=> 24 H+ + Myristoyllipoteichoic acid (n=24), linked, N-acetyl-D-glucosamine + 24 UDP  (cytosol)
   Genes: ERR2221324.contigs.RAST.CDS.367
   MetaNetX MNXR67455

27. palmitoyl-lipoteichoic acid synthesis (n=24), linked, unsubstituted, EC 2.7.8.12
   24 CDPglycerol + Diglucosyl-1,2 dipalmitoylglycerol <=> 24 CMP + 24 H+ + Palmitoyllipoteichoic acid (n=24), linked, unsubstituted  (cytosol)
   Genes: ERR2221324.contigs.RAST.CDS.1354 or ERR2221324.contigs.RAST.CDS.1353
   MetaNetX MNXR28746

28. Palmitoyl-lipoteichoic acid synthesis n=24 unlinked D-alanine substituted
   24 D-alanine + 24 ATP + Palmitoyllipoteichoic acid (n=24), linked, unsubstituted => 24 AMP + 24 H2O + Palmitoyllipoteichoic acid (n=24), linked, D-alanine substituted + 24 Diphosphate  (cytosol)
   Genes: ERR2221324.contigs.RAST.CDS.2136
   MetaNetX MNXR28773

29. palmitoyl-lipoteichoic acid synthesis (n=24), linked, N-acetylglucosamine substituted, EC 2.7.8.-
   Palmitoyllipoteichoic acid (n=24), linked, unsubstituted + 24 UDP-N-acetyl-alpha-D-glucosamine(2-) <=> 24 H+ + Palmitoyllipoteichoic acid (n=24), linked, N-acetyl-D-glucosamine + 24 UDP  (cytosol)
   Genes: ERR2221324.contigs.RAST.CDS.367
   MetaNetX MNXR67454

30. stearoyl-lipoteichoic acid synthesis (n=24), linked, unsubstituted, EC 2.7.8.12
   24 CDPglycerol + Diglucosyl-1,2 distearoylglycerol <=> 24 CMP + 24 H+ + Stearoyllipoteichoic acid (n=24), linked, unsubstituted  (cytosol)
   Genes: ERR2221324.contigs.RAST.CDS.1354 or ERR2221324.contigs.RAST.CDS.1353
   MetaNetX MNXR28748

31. Stearoyl-lipoteichoic acid synthesis n=24 unlinked D-alanine substituted
   24 D-alanine + 24 ATP + Stearoyllipoteichoic acid (n=24), linked, unsubstituted => 24 AMP + 24 H2O + 24 Diphosphate + Stearoyllipoteichoic acid (n=24), linked, D-alanine substituted  (cytosol)
   Genes: ERR2221324.contigs.RAST.CDS.2136
   MetaNetX MNXR28775

32. stearoyl-lipoteichoic acid synthesis (n=24), linked, N-acetylglucosamine substituted, EC 2.7.8.-
   Stearoyllipoteichoic acid (n=24), linked, unsubstituted + 24 UDP-N-acetyl-alpha-D-glucosamine(2-) <=> 24 H+ + Stearoyllipoteichoic acid (n=24), linked, N-acetyl-D-glucosamine + 24 UDP  (cytosol)
   Genes: ERR2221324.contigs.RAST.CDS.367
   MetaNetX MNXR67456

33. anteisopentadecanoyl-lipoteichoic acid synthesis (n=24), linked, unsubstituted, EC 2.7.8.12
   24 CDPglycerol + Diglucosyl-1,2 dianteisopentadecanoylglycerol <=> Anteisopentadecanoyllipoteichoic acid (n=24), linked, unsubstituted + 24 CMP + 24 H+  (cytosol)
   Genes: ERR2221324.contigs.RAST.CDS.1354 or ERR2221324.contigs.RAST.CDS.1353
   MetaNetX MNXR28753

34. Anteisopentadecanoyl-lipoteichoic acid synthesis n=24 unlinked D-alanine substituted
   Anteisopentadecanoyllipoteichoic acid (n=24), linked, unsubstituted + 24 D-alanine + 24 ATP => Anteisopentadecanoyllipoteichoic acid (n=24), linked, D-alanine substituted + 24 AMP + 24 H2O + 24 Diphosphate  (cytosol)
   Genes: ERR2221324.contigs.RAST.CDS.2136
   MetaNetX MNXR80543

35. anteisopentadecanoyl-lipoteichoic acid synthesis (n=24), linked, N-acetylglucosamine substituted, EC 2.7.8.-
   Anteisopentadecanoyllipoteichoic acid (n=24), linked, unsubstituted + 24 UDP-N-acetyl-alpha-D-glucosamine(2-) <=> Anteisopentadecanoyllipoteichoic acid (n=24), linked, N-acetyl-D-glucosamine + 24 H+ + 24 UDP  (cytosol)
   Genes: ERR2221324.contigs.RAST.CDS.367
   MetaNetX MNXR67461

36. anteisoheptadecanoyl-lipoteichoic acid synthesis (n=24), linked, unsubstituted, EC 2.7.8.12
   24 CDPglycerol + Diglucosyl-1,2 dianteisoheptadecanoylglycerol <=> Anteisoheptadecanoyllipoteichoic acid (n=24), linked, unsubstituted + 24 CMP + 24 H+  (cytosol)
   Genes: ERR2221324.contigs.RAST.CDS.1353 or ERR2221324.contigs.RAST.CDS.1354
   MetaNetX MNXR28750

37. Anteisoheptadecanoyl-lipoteichoic acid synthesis n=24 unlinked D-alanine substituted
   Anteisoheptadecanoyllipoteichoic acid (n=24), linked, unsubstituted + 24 D-alanine + 24 ATP => Anteisoheptadecanoyllipoteichoic acid (n=24), linked, D-alanine substituted + 24 AMP + 24 H2O + 24 Diphosphate  (cytosol)
   Genes: ERR2221324.contigs.RAST.CDS.2136
   MetaNetX MNXR28777

38. anteisoheptadecanoyl-lipoteichoic acid synthesis (n=24), linked, N-acetylglucosamine substituted, EC 2.7.8.-
   Anteisoheptadecanoyllipoteichoic acid (n=24), linked, unsubstituted + 24 UDP-N-acetyl-alpha-D-glucosamine(2-) <=> Anteisoheptadecanoyllipoteichoic acid (n=24), linked, N-acetyl-D-glucosamine + 24 H+ + 24 UDP  (cytosol)
   Genes: ERR2221324.contigs.RAST.CDS.367
   MetaNetX MNXR67458

39. isotetradecanoyl-lipoteichoic acid synthesis (n=24), linked, unsubstituted, EC 2.7.8.12
   24 CDPglycerol + Diglucosyl-1,2 diisotetradecanoylglycerol <=> 24 CMP + 24 H+ + Isotetradecanoyllipoteichoic acid (n=24), linked, unsubstituted  (cytosol)
   Genes: ERR2221324.contigs.RAST.CDS.1354 or ERR2221324.contigs.RAST.CDS.1353
   MetaNetX MNXR28751

40. Isotetradecanoyl-lipoteichoic acid synthesis n=24 unlinked D-alanine substituted
   24 D-alanine + 24 ATP + Isotetradecanoyllipoteichoic acid (n=24), linked, unsubstituted => 24 AMP + 24 H2O + Isotetradecanoyllipoteichoic acid (n=24), linked, D-alanine substituted + 24 Diphosphate  (cytosol)
   Genes: ERR2221324.contigs.RAST.CDS.2136
   MetaNetX MNXR28778

41. isotetradecanoyl-lipoteichoic acid synthesis (n=24), linked, N-acetylglucosamine substituted, EC 2.7.8.-
   Isotetradecanoyllipoteichoic acid (n=24), linked, unsubstituted + 24 UDP-N-acetyl-alpha-D-glucosamine(2-) <=> 24 H+ + Isotetradecanoyllipoteichoic acid (n=24), linked, N-acetyl-D-glucosamine + 24 UDP  (cytosol)
   Genes: ERR2221324.contigs.RAST.CDS.367
   MetaNetX MNXR67459

42. isopentadecanoyl-lipoteichoic acid synthesis (n=24), linked, unsubstituted, EC 2.7.8.12
   24 CDPglycerol + Diglucosyl-1,2 diisopentadecanoylglycerol <=> 24 CMP + 24 H+ + Isopentadecanoyllipoteichoic acid (n=24), linked, unsubstituted  (cytosol)
   Genes: ERR2221324.contigs.RAST.CDS.1353 or ERR2221324.contigs.RAST.CDS.1354
   MetaNetX MNXR28752

43. Isopentadecanoyl-lipoteichoic acid synthesis n=24 unlinked D-alanine substituted
   24 D-alanine + 24 ATP + Isopentadecanoyllipoteichoic acid (n=24), linked, unsubstituted => 24 AMP + 24 H2O + Isopentadecanoyllipoteichoic acid (n=24), linked, D-alanine substituted + 24 Diphosphate  (cytosol)
   Genes: ERR2221324.contigs.RAST.CDS.2136
   MetaNetX MNXR28779

44. isopentadecanoyl-lipoteichoic acid synthesis (n=24), linked, N-acetylglucosamine substituted, EC 2.7.8.-
   Isopentadecanoyllipoteichoic acid (n=24), linked, unsubstituted + 24 UDP-N-acetyl-alpha-D-glucosamine(2-) <=> 24 H+ + Isopentadecanoyllipoteichoic acid (n=24), linked, N-acetyl-D-glucosamine + 24 UDP  (cytosol)
   Genes: ERR2221324.contigs.RAST.CDS.367
   MetaNetX MNXR67460

45. isohexadecanoyl-lipoteichoic acid synthesis (n=24), linked, unsubstituted, EC 2.7.8.12
   24 CDPglycerol + Diglucosyl-1,2 diisohexadecanoylglycerol <=> 24 CMP + 24 H+ + Isohexadecanoyllipoteichoic acid (n=24), linked, unsubstituted  (cytosol)
   Genes: ERR2221324.contigs.RAST.CDS.1354 or ERR2221324.contigs.RAST.CDS.1353
   MetaNetX MNXR28754

46. Isohexadecanoyl-lipoteichoic acid synthesis n=24 unlinked D-alanine substituted
   24 D-alanine + 24 ATP + Isohexadecanoyllipoteichoic acid (n=24), linked, unsubstituted => 24 AMP + 24 H2O + Isohexadecanoyllipoteichoic acid (n=24), linked, D-alanine substituted + 24 Diphosphate  (cytosol)
   Genes: ERR2221324.contigs.RAST.CDS.2136
   MetaNetX MNXR28781

47. isohexadecanoyl-lipoteichoic acid synthesis (n=24), linked, N-acetylglucosamine substituted, EC 2.7.8.-
   Isohexadecanoyllipoteichoic acid (n=24), linked, unsubstituted + 24 UDP-N-acetyl-alpha-D-glucosamine(2-) <=> 24 H+ + Isohexadecanoyllipoteichoic acid (n=24), linked, N-acetyl-D-glucosamine + 24 UDP  (cytosol)
   Genes: ERR2221324.contigs.RAST.CDS.367
   MetaNetX MNXR67462

48. isoheptadecanoyl-lipoteichoic acid synthesis (n=24), linked, unsubstituted, EC 2.7.8.12
   24 CDPglycerol + Diglucosyl-1,2 diisoheptadecanoylglycerol <=> 24 CMP + 24 H+ + Isoheptadecanoyllipoteichoic acid (n=24), linked, unsubstituted  (cytosol)
   Genes: ERR2221324.contigs.RAST.CDS.1354 or ERR2221324.contigs.RAST.CDS.1353
   MetaNetX MNXR28749

49. Isoheptadecanoyl-lipoteichoic acid synthesis n=24 unlinked D-alanine substituted
   24 D-alanine + 24 ATP + Isoheptadecanoyllipoteichoic acid (n=24), linked, unsubstituted => 24 AMP + 24 H2O + Isoheptadecanoyllipoteichoic acid (n=24), linked, D-alanine substituted + 24 Diphosphate  (cytosol)
   Genes: ERR2221324.contigs.RAST.CDS.2136
   MetaNetX MNXR28776

50. isoheptadecanoyl-lipoteichoic acid synthesis (n=24), linked, N-acetylglucosamine substituted, EC 2.7.8.-
   Isoheptadecanoyllipoteichoic acid (n=24), linked, unsubstituted + 24 UDP-N-acetyl-alpha-D-glucosamine(2-) <=> 24 H+ + Isoheptadecanoyllipoteichoic acid (n=24), linked, N-acetyl-D-glucosamine + 24 UDP  (cytosol)
   Genes: ERR2221324.contigs.RAST.CDS.367
   MetaNetX MNXR67457

51. UDP-N-acetylenolpyruvoylglucosamine reductase, EC 1.1.1.158
   H+ + NADPH + UDP-N-acetyl-3-O-(1-carboxyvinyl)-D-glucosamine => NADP+ + UDP-N-acetylmuramate  (cytosol)
   Genes: ERR2221324.contigs.RAST.CDS.226
   MetaNetX MNXR55988

52. UDP-N-acetylmuramoyl-L-alanine synthetase, EC 6.3.2.8
   L-alanine + ATP + UDP-N-acetylmuramate => ADP + H+ + phosphate + UDP-N-acetylmuramoyl-L-alanine  (cytosol)
   Genes: ERR2221324.contigs.RAST.CDS.2560
   MetaNetX MNXR55986

53. UDP-N-acetylmuramoyl-L-alanyl-D-glutamate synthetase, EC 6.3.2.9
   ATP + D-Glutamate + UDP-N-acetylmuramoyl-L-alanine => ADP + H+ + phosphate + UDP-N-acetylmuramoyl-L-alanyl-D-glutamate  (cytosol)
   Genes: ERR2221324.contigs.RAST.CDS.344
   MetaNetX MNXR5205

54. UDP-N-acetylmuramoyl-L-alanyl-D-glutamyl-meso-2,6-diaminopimelate synthetase, EC 6.3.2.13
   meso-2,6-Diaminoheptanedioate + ATP + UDP-N-acetylmuramoyl-L-alanyl-D-glutamate => ADP + H+ + phosphate + UDP-N-acetylmuramoyl-L-alanyl-D-gamma-glutamyl-meso-2,6-diaminopimelate  (cytosol)
   MetaNetX MNXR5186

55. UDP-N-acetylmuramoyl-L-alanyl-D-glutamyl-meso-2,6-diaminopimeloyl-D-alanyl-D-alanine synthetase, EC 6.3.2.15
   D-Alanyl-D-alanine + ATP + UDP-N-acetylmuramoyl-L-alanyl-D-gamma-glutamyl-meso-2,6-diaminopimelate => ADP + H+ + phosphate + UDP-N-acetylmuramoyl-L-alanyl-D-glutamyl-meso-2,6-diaminopimeloyl-D-alanyl-D-alanine  (cytosol)
   MetaNetX MNXR5251

56. Undecaprenyl diphosphate synthase, EC 2.5.1.31
   Farnesyl diphosphate + 8 Isopentenyl diphosphate => 8 Diphosphate + Undecaprenyl diphosphate  (cytosol)
   Genes: ERR2221324.contigs.RAST.CDS.1392
   MetaNetX MNXR55990

Genes: ERR2221324.contigs.RAST.CDS.367, ERR2221324.contigs.RAST.CDS.2134, ERR2221324.contigs.RAST.CDS.2135, ERR2221324.contigs.RAST.CDS.2136, ERR2221324.contigs.RAST.CDS.2133, ERR2221324.contigs.RAST.CDS.1353, ERR2221324.contigs.RAST.CDS.1354, ERR2221324.contigs.RAST.CDS.1356, ERR2221324.contigs.RAST.CDS.955, ERR2221324.contigs.RAST.CDS.956, ERR2221324.contigs.RAST.CDS.1638, ERR2221324.contigs.RAST.CDS.118, ERR2221324.contigs.RAST.CDS.1922, ERR2221324.contigs.RAST.CDS.1296, ERR2221324.contigs.RAST.CDS.343, ERR2221324.contigs.RAST.CDS.2756, ERR2221324.contigs.RAST.CDS.388, ERR2221324.contigs.RAST.CDS.2336, ERR2221324.contigs.RAST.CDS.2601, ERR2221324.contigs.RAST.CDS.1331, ERR2221324.contigs.RAST.CDS.1332, ERR2221324.contigs.RAST.CDS.1081, ERR2221324.contigs.RAST.CDS.345, ERR2221324.contigs.RAST.CDS.344, ERR2221324.contigs.RAST.CDS.2560, ERR2221324.contigs.RAST.CDS.226, ERR2221324.contigs.RAST.CDS.1277, ERR2221324.contigs.RAST.CDS.1392